Malonyl-CoA biosynthesis in Steinernema carpocapsae

Class: Lipid metabolism. Proteins placed by automatic annotation (unreviewed entries).

Sub-pathway: malonyl-CoA from acetyl-CoA
Step 1 of 1: biotin carboxylase (EC 6.3.4.14); acetyl-CoA carboxylase (EC 6.4.1.2). Genes: L596_003371 (A0A4U8US83)
  N(6)-biotinyl-L-lysyl-[protein] + hydrogencarbonate + ATP = N(6)-carboxybiotinyl-L-lysyl-[protein] + ADP + phosphate + H(+) [RHEA:13501]
  hydrogencarbonate + acetyl-CoA + ATP = malonyl-CoA + ADP + phosphate + H(+) [RHEA:11308]
